Organism: Hazenella coriacea. Proteins placed by automatic annotation (unreviewed entries).

Sub-pathway: glycine from L-serine
Step 1 of 1: glycine hydroxymethyltransferase (EC 2.1.2.1). Genes: glyA (EDD58_102160, A0A4R3LDP7)
  (6R)-5,10-methylene-5,6,7,8-tetrahydrofolate + glycine + H2O = (6S)-5,6,7,8-tetrahydrofolate + L-serine [RHEA:15481]

Pathway: glycine biosynthesis (amino-acid biosynthesis) in Hazenella coriacea.
